Pathway: Pentose phosphate pathway - Candidatus Odyssella acanthamoebae
KEGG pathway paca00030
Organism: Candidatus Odyssella acanthamoebae (Prokaryotes > Bacteria > Alphaproteobacteria > Odyssella)
Derived from the reference map by orthology, which does not show that the pathway is active here.
Class: Metabolism > Carbohydrate metabolism

The pentose phosphate pathway is a process of glucose turnover that produces NADPH as reducing equivalents and pentoses as essential parts of nucleotides. There are two different phases in the pathway. One is irreversible oxidative phase in which glucose-6P is converted to ribulose-5P by oxidative decarboxylation, and NADPH is generated. The other is reversible non-oxidative phase in which phosphorylated sugars are interconverted to generate xylulose-5P, ribulose-5P, and ribose-5P. Phosphoribosyl pyrophosphate (PRPP) formed from ribose-5P is an activated compound used in the biosynthesis of histidine and purine/pyrimidine nucleotides. This pathway map also shows the Entner-Doudoroff pathway where 6-P-gluconate is dehydrated and then cleaved into pyruvate and glyceraldehyde-3P.

Pentose phosphate pathway, non-oxidative phase, fructose-6P => ribose-5P (module M00007, complete in this genome):
1. D-Fructose 6-phosphate + D-Glyceraldehyde 3-phosphate <=> D-Erythrose 4-phosphate + D-Xylulose 5-phosphate (R01067, EC 2.2.1.1). Catalysed by transketolase: ID47_08340.
2. D-Erythrose 4-phosphate + D-Fructose 6-phosphate <=> Sedoheptulose 7-phosphate + D-Glyceraldehyde 3-phosphate. Sedoheptulose 7-phosphate + D-Glyceraldehyde 3-phosphate <=> D-Erythrose 4-phosphate + D-Fructose 6-phosphate (R08575, EC 2.2.1.2). Catalysed by transaldolase: ID47_11780.
3. Sedoheptulose 7-phosphate + D-Glyceraldehyde 3-phosphate <=> D-Ribose 5-phosphate + D-Xylulose 5-phosphate (R01641, EC 2.2.1.1). Catalysed by transketolase: ID47_08340.
4. D-Xylulose 5-phosphate <=> D-Ribulose 5-phosphate. D-Ribulose 5-phosphate <=> D-Xylulose 5-phosphate (R01529, EC 5.1.3.1). Catalysed by ribulose-phosphate 3-epimerase: ID47_09385.
5. D-Ribulose 5-phosphate <=> D-Ribose 5-phosphate. D-Ribose 5-phosphate <=> D-Ribulose 5-phosphate (R01056, EC 5.3.1.6). Catalysed by ribose 5-phosphate isomerase B: ID47_10465.

Further reactions:
- D-Fructose 6-phosphate => D-Fructose 1,6-bisphosphate. ATP + D-Fructose 6-phosphate <=> ADP + D-Fructose 1,6-bisphosphate (R00756, EC 2.7.1.11). Catalysed by ATP-dependent phosphofructokinase / diphosphate-dependent phosphofructokinase: ID47_01860.
- D-Fructose 1,6-bisphosphate <=> D-Glyceraldehyde 3-phosphate. D-Fructose 1,6-bisphosphate <=> Glycerone phosphate + D-Glyceraldehyde 3-phosphate (R01068, EC 4.1.2.13). Catalysed by fructose-bisphosphate aldolase, class I: ID47_04515.
- D-Ribose 5-phosphate <=> 5-Phospho-alpha-D-ribose 1-diphosphate. ATP + D-Ribose 5-phosphate <=> AMP + 5-Phospho-alpha-D-ribose 1-diphosphate (R01049, EC 2.7.6.1). Catalysed by ribose-phosphate pyrophosphokinase: ID47_10795.
- D-Fructose 6-phosphate <=> D-Fructose 1,6-bisphosphate. Diphosphate + D-Fructose 6-phosphate <=> Orthophosphate + D-Fructose 1,6-bisphosphate (R00764, EC 2.7.1.90). Catalysed by ATP-dependent phosphofructokinase / diphosphate-dependent phosphofructokinase: ID47_01860.

Modules complete in this genome:
- PRPP biosynthesis, ribose-5P => PRPP (M00005)
- Pentose phosphate pathway, non-oxidative phase, fructose-6P => ribose-5P (M00007)
